DNA replication - Xanthobacter versatilis
KEGG pathway xau03030
Organism: Xanthobacter versatilis (Prokaryotes > Bacteria > Alphaproteobacteria > Xanthobacter)
Genes are placed on KEGG's reference pathway by orthology. The organism may not use every step.
Class: Genetic Information Processing > Replication and repair

[Genes]
Xaut_1831: DNA polymerase III, epsilon subunit [K02342; EC 2.7.7.7]
Xaut_2426: DNA polymerase III, epsilon subunit [K02342; EC 2.7.7.7]
Xaut_3049: Exonuclease RNase T and DNA polymerase III [K02342; EC 2.7.7.7]
Xaut_3681: Exonuclease RNase T and DNA polymerase III [K02342; EC 2.7.7.7]
Xaut_4284: DNA polymerase III, alpha subunit [K02337; EC 2.7.7.7]
Xaut_2168: DNA polymerase III, subunits gamma and tau [K02343; EC 2.7.7.7]
Xaut_4326: DNA-directed DNA polymerase [K02341; EC 2.7.7.7]
Xaut_1448: DNA polymerase III, delta subunit [K02340; EC 2.7.7.7]
Xaut_1459: DNA polymerase III chi subunit HolC [K02339; EC 2.7.7.7]
Xaut_0002: DNA polymerase III, beta subunit [K02338; EC 2.7.7.7]
Xaut_2404: replicative DNA helicase [K02314; EC 5.6.2.3]
Xaut_1239: DNA primase [K02316; EC 2.7.7.101]
Xaut_3622: single-strand binding protein [K03111]
Xaut_4316: single-strand binding protein [K03111]
Xaut_1101: Ribonuclease H [K03469; EC 3.1.26.4]
Xaut_2357: Ribonuclease H [K03469; EC 3.1.26.4]
Xaut_1266: Ribonuclease H [K03470; EC 3.1.26.4]
Xaut_2377: DNA polymerase I [K02335; EC 2.7.7.7]
Xaut_1762: DNA ligase, NAD-dependent [K01972; EC 6.5.1.2]
